# Nucleocytoplasmic transport - Galdieria sulphuraria
KEGG pathway gsl03013
Organism: Galdieria sulphuraria (Eukaryotes > Plants > Red algae > Bangiophyceae)
Derived from the reference map by orthology, which does not show that the pathway is active here.
Class: Genetic Information Processing > Translation

[Genes]
Gasu_57590: hypothetical protein [K14320]
Gasu_47010: zinc finger (CCCH-type) family protein isoform 1 [K14321]
Gasu_14790: nucleoporin GLE1 [K18723]
Gasu_34010: ATP-dependent RNA helicase [K18655; EC 5.6.2.7]
Gasu_61000: hypothetical protein isoform 1 [K14298]
Gasu_20610: nucleoporin family protein [K14297]
Gasu_54690: RAN GTPase-activating protein 1 [K14319]
Gasu_35530: ubiquitin-conjugating enzyme E2 [K10577]
Gasu_27720: transducin family protein / WD-40 repeat family protein [K14004]
Gasu_28270: putative nuclear pore complex protein NUP107 [K14301]
Gasu_20750: hypothetical protein [K14307]
Gasu_53070: nucleocytoplasmic transporter [K14312]
Gasu_56480: nucleoporin interacting component family protein [K14309]
Gasu_03300: hypothetical protein [K14313]
Gasu_14500: hypothetical protein [K20724]
Gasu_15130: importin alpha [K15042]
Gasu_36300: importin alpha [K15042]
Gasu_43610: protein transporter [K14293]
Gasu_38160: hypothetical protein [K20222]
Gasu_02720: protein transporter [K20223]
Gasu_57010: Importin 11-like protein isoform 1 [K25201]
Gasu_14650: exportin 1 (Xpo1) [K14290]
Gasu_23070: hypothetical protein [K18423]
Gasu_36860: hypothetical protein [K14288]
Gasu_30740: GTP-binding nuclear protein Ran [K07936]
Gasu_19840: elongation factor EF-1 alpha subunit [K03231]
Gasu_52090: nuclear cap-binding protein subunit 1 [K12882]
Gasu_57000: nuclear cap-binding protein subunit 2 [K12883]
Gasu_49430: nonsense-mediated mRNA decay protein 3 [K07562]
Gasu_50390: RNA-binding protein 8A isoform 1 [K12876]
Gasu_04030: protein mago nashi [K12877]
Gasu_58920: eukaryotic translation initiation factor eIF-4A [K13025; EC 5.6.2.7]
Gasu_25980: RNA-binding protein [K14327]
Gasu_04240: ATP-dependent RNA helicase [K12812; EC 5.6.2.7]
Gasu_09310: splicing factor PWI domain-containing protein [K13171]
Gasu_31170: THO complex subunit 1 [K12878]
Gasu_00680: THO complex subunit 2 [K12879]
Gasu_53800: hypothetical protein [K13174]
Gasu_28320: transducin family protein / WD-40 repeat family protein [K13175]
Gasu_02830: methyltransferase [K13176]
Gasu_08670: transducin family protein / WD-40 repeat family protein [K12880]
